Vitamins and Cofactor Biosynthesis in Hymenobacter mucosus DSM 28041
Subsystem of EMBL GEMs Hymenobacter mucosus DSM 28041, a genome-scale metabolic model of Hymenobacter mucosus DSM 28041. It holds 7 reactions and 5 genes.
The model file names no subsystems; reactions are grouped by the subsystem or pathway that their identifiers have in BiGG, VMH, KEGG or MetaCyc, so a group may be only a fragment of its pathway.

1. Acyl Carrier Protein Synthase, EC 3.6.1.-
   CoA + H2O => 2 H+ + Pantetheine 4'-phosphate + Adenosine 3',5'-bisphosphate  (cytosol)
   Genes: WP_089331892.1

2. Oxygen Independent coproporphyrinogen-III oxidase
   2 S-Adenosyl-L-methionine + Coproporphyrinogen III + 2 NADPH + 2 Ferredoxin (oxidized form 4:2) => 2 CO2 + 2 5'-Deoxyadenosine + 2 H+ + 2 L-Methionine + 2 NADP+ + Protoporphyrinogen IX + 2 Ferredoxin (reduced form 4:2)  (cytosol)
   Genes: WP_089332543.1

3. Protoporphyrinogen oxidase (anaerobic, FAD)
   3 FAD + Protoporphyrinogen IX => 3 FADH2 + Protoporphyrin  (cytosol)
   Genes: WP_045688933.1

4. Hydroxymethylpyrimidine kinase (CTP)
   4-Amino-5-hydroxymethyl-2-methylpyrimidine + CTP => 4-Amino-2-methyl-5-phosphomethylpyrimidine + CDP + H+  (cytosol)
   Genes: WP_089333508.1

5. Hydroxymethylpyrimidine kinase (UTP)
   4-Amino-5-hydroxymethyl-2-methylpyrimidine + UTP => 4-Amino-2-methyl-5-phosphomethylpyrimidine + H+ + UDP  (cytosol)
   Genes: WP_089333508.1

6. Hydroxymethylpyrimidine kinase (GTP)
   4-Amino-5-hydroxymethyl-2-methylpyrimidine + GTP => 4-Amino-2-methyl-5-phosphomethylpyrimidine + GDP + H+  (cytosol)
   Genes: WP_089333508.1

7. Phosphopantothenate-cysteine ligase, EC 6.3.2.5
   D-4'-Phosphopantothenate + CTP + L-Cysteine => N-((R)-4-Phosphopantothenoyl)-L-cysteine + CDP + H+ + Phosphate  (cytosol)
   Genes: WP_089333166.1